Pathway: Aminoacyl-tRNA biosynthesis - Comamonas sp. B21-038
KEGG pathway comb00970
Organism: Comamonas sp. B21-038 (Prokaryotes > Bacteria > Betaproteobacteria > Comamonas)
Projected from a reference pathway through KEGG orthologs, so not all of it need apply to this organism.
Only part of this genome's gene assignments is listed here.
Class: Genetic Information Processing > Translation

Reactions:
- L-Tyrosine => L-Tyrosyl-tRNA(Tyr). ATP + L-Tyrosine + tRNA(Tyr) <=> AMP + Diphosphate + L-Tyrosyl-tRNA(Tyr) (R02918, EC 6.1.1.1). Catalysed by tyrosyl-tRNA synthetase: tyrS (MJ205_16685).
- L-Alanine => L-Alanyl-tRNA. ATP + L-Alanine + tRNA(Ala) <=> AMP + Diphosphate + L-Alanyl-tRNA (R03038, EC 6.1.1.7). Catalysed by alanyl-tRNA synthetase: alaS (MJ205_09090).
- L-Arginine => L-Arginyl-tRNA(Arg). ATP + L-Arginine + tRNA(Arg) <=> AMP + Diphosphate + L-Arginyl-tRNA(Arg) (R03646, EC 6.1.1.19). Catalysed by arginyl-tRNA synthetase: argS (MJ205_22495).
- L-Asparaginyl-tRNA(Asn) => L-Aspartyl-tRNA(Asn). L-Asparaginyl-tRNA(Asn) + L-Glutamate + Orthophosphate + ADP <=> L-Aspartyl-tRNA(Asn) + L-Glutamine + ATP + H2O (R04212, EC 6.3.5.6). Catalysed by aspartyl-tRNA(Asn)/glutamyl-tRNA(Gln) amidotransferase subunit A: gatA (MJ205_21385); aspartyl-tRNA(Asn)/glutamyl-tRNA(Gln) amidotransferase subunit B: gatB (MJ205_21380); aspartyl-tRNA(Asn)/glutamyl-tRNA(Gln) amidotransferase subunit C: gatC (MJ205_21390).
- L-Cysteine => L-Cysteinyl-tRNA(Cys). ATP + L-Cysteine + tRNA(Cys) <=> AMP + Diphosphate + L-Cysteinyl-tRNA(Cys) (R03650, EC 6.1.1.16). Catalysed by cysteinyl-tRNA synthetase: cysS (MJ205_12095).
- Glutaminyl-tRNA => L-Glutamyl-tRNA(Gln). Glutaminyl-tRNA + L-Glutamate + Orthophosphate + ADP <=> L-Glutamyl-tRNA(Gln) + L-Glutamine + ATP + H2O (R03905, EC 6.3.5.7). Catalysed by aspartyl-tRNA(Asn)/glutamyl-tRNA(Gln) amidotransferase subunit A: gatA; aspartyl-tRNA(Asn)/glutamyl-tRNA(Gln) amidotransferase subunit B: gatB; aspartyl-tRNA(Asn)/glutamyl-tRNA(Gln) amidotransferase subunit C: gatC.
- Glycine => Glycyl-tRNA(Gly). ATP + Glycine + tRNA(Gly) <=> AMP + Diphosphate + Glycyl-tRNA(Gly) (R03654, EC 6.1.1.14). Catalysed by glycyl-tRNA synthetase alpha chain: glyQ (MJ205_17180); glycyl-tRNA synthetase beta chain: glyS (MJ205_17170).
- L-Histidine => L-Histidyl-tRNA(His). ATP + L-Histidine + tRNA(His) <=> AMP + Diphosphate + L-Histidyl-tRNA(His) (R03655, EC 6.1.1.21). Catalysed by histidyl-tRNA synthetase: hisS (MJ205_10590).
- L-Isoleucine => L-Isoleucyl-tRNA(Ile). ATP + L-Isoleucine + tRNA(Ile) <=> AMP + Diphosphate + L-Isoleucyl-tRNA(Ile) (R03656, EC 6.1.1.5). Catalysed by isoleucyl-tRNA synthetase: ileS (MJ205_01565).
- L-Leucine => L-Leucyl-tRNA. ATP + L-Leucine + tRNA(Leu) <=> AMP + Diphosphate + L-Leucyl-tRNA (R03657, EC 6.1.1.4). Catalysed by leucyl-tRNA synthetase: leuS (MJ205_22125).
- L-Lysine => L-Lysyl-tRNA. ATP + L-Lysine + tRNA(Lys) <=> AMP + Diphosphate + L-Lysyl-tRNA (R03658, EC 6.1.1.6). Catalysed by lysyl-tRNA synthetase, class II: lysS (MJ205_14925).
- L-Methionine => L-Methionyl-tRNA. ATP + L-Methionine + tRNA(Met) <=> AMP + Diphosphate + L-Methionyl-tRNA (R03659, EC 6.1.1.10). Catalysed by methionyl-tRNA synthetase: metG (MJ205_15150).
- L-Methionyl-tRNA + 10-Formyltetrahydrofolate <=> Tetrahydrofolate + N-Formylmethionyl-tRNA (R03940, EC 2.1.2.9). Catalysed by methionyl-tRNA formyltransferase: fmt (MJ205_18545).
- L-Phenylalanine => L-Phenylalanyl-tRNA(Phe). ATP + L-Phenylalanine + tRNA(Phe) <=> AMP + Diphosphate + L-Phenylalanyl-tRNA(Phe) (R03660, EC 6.1.1.20). Catalysed by phenylalanyl-tRNA synthetase alpha chain: pheS (MJ205_03600); phenylalanyl-tRNA synthetase beta chain: pheT (MJ205_03610).
- L-Serine => L-Seryl-tRNA(Ser). ATP + L-Serine + tRNA(Ser) <=> AMP + Diphosphate + L-Seryl-tRNA(Ser) (R03662, EC 6.1.1.11). Catalysed by seryl-tRNA synthetase: serS (MJ205_15065).
- L-Threonine => L-Threonyl-tRNA(Thr). ATP + L-Threonine + tRNA(Thr) <=> AMP + Diphosphate + L-Threonyl-tRNA(Thr) (R03663, EC 6.1.1.3). Catalysed by threonyl-tRNA synthetase: thrS (MJ205_03580).
- L-Valine => L-Valyl-tRNA(Val). ATP + L-Valine + tRNA(Val) <=> AMP + Diphosphate + L-Valyl-tRNA(Val) (R03665, EC 6.1.1.9). Catalysed by valyl-tRNA synthetase: MJ205_04375.
- L-Aspartate => L-Aspartyl-tRNA(Asp). tRNA(Asp) + L-Aspartate + ATP <=> L-Aspartyl-tRNA(Asp) + Diphosphate + AMP (R05577, EC 6.1.1.12). Catalysed by aspartyl-tRNA synthetase: aspS (MJ205_01230).
- L-Glutamate => L-Glutamyl-tRNA(Glu). tRNA(Glu) + L-Glutamate + ATP <=> L-Glutamyl-tRNA(Glu) + Diphosphate + AMP (R05578, EC 6.1.1.17). Catalysed by glutamyl-tRNA synthetase: gltX (MJ205_06305).
- L-Serine => L-Seryl-tRNA(Sec). ATP + L-Serine + tRNA(Sec) <=> AMP + Diphosphate + L-Seryl-tRNA(Sec) (R08218, EC 6.1.1.11). Catalysed by seryl-tRNA synthetase: serS.
- L-Seryl-tRNA(Sec) => L-Selenocysteinyl-tRNA(Sec). L-Seryl-tRNA(Sec) + Selenophosphoric acid <=> L-Selenocysteinyl-tRNA(Sec) + Orthophosphate (R08219, EC 2.9.1.1). Catalysed by L-seryl-tRNA(Ser) seleniumtransferase: selA (MJ205_15890).

Other genes on the map:
- MJ205_02460: tRNA-Arg [K14219]
- MJ205_12370: tRNA-Asn [K14220]
- MJ205_12385: tRNA-Asn [K14220]
- MJ205_06320: tRNA-Asp [K14221]
- MJ205_22270: tRNA-Ile [K14227]
- MJ205_21865: tRNA-Phe [K14231]
- MJ205_21780: tRNA-Tyr [K14236]
